L-lysine degradation via saccharopine pathway in Vibrio hepatarius

Class: Amino-acid degradation. Proteins placed by automatic annotation (unreviewed entries).

Sub-pathway: glutaryl-CoA from L-lysine
Step 6 of 6: dihydrolipoyllysine-residue succinyltransferase (EC 2.3.1.61). Genes: AKJ31_13065 (A0A0M0HZL8)
  N(6)-[(R)-dihydrolipoyl]-L-lysyl-[protein] + succinyl-CoA = N(6)-[(R)-S(8)-succinyldihydrolipoyl]-L-lysyl-[protein] + CoA [RHEA:15213]
